L-threonine biosynthesis in Candidatus Kurthia intestinigallinarum

Class: Amino-acid biosynthesis. Proteins placed by automatic annotation (unreviewed entries).

Sub-pathway: L-threonine from L-aspartate
Step 1 of 5: aspartate kinase (EC 2.7.2.4). Genes: QI30_09325 (A0A433RSM5), QI30_01945 (A0A433RY46)
  L-aspartate + ATP = 4-phospho-L-aspartate + ADP [RHEA:23776]
Step 2 of 5: aspartate-semialdehyde dehydrogenase (EC 1.2.1.11). Genes: asd (QI30_10175, A0A433RUG6)
  L-aspartate 4-semialdehyde + phosphate + NADP(+) = 4-phospho-L-aspartate + NADPH + H(+) [RHEA:24284]
Step 3 of 5: homoserine dehydrogenase (EC 1.1.1.3). Genes: QI30_12735 (A0A433RUF4)
  L-homoserine + NADP(+) = L-aspartate 4-semialdehyde + NADPH + H(+) [RHEA:15761]
Step 4 of 5: homoserine kinase (EC 2.7.1.39). Genes: thrB (QI30_15110, A0A433RQZ9)
  L-homoserine + ATP = O-phospho-L-homoserine + ADP + H(+) [RHEA:13985]
Step 5 of 5: threonine synthase (EC 4.2.3.1). Genes: QI30_15105 (A0A433RR43)
  O-phospho-L-homoserine + H2O = L-threonine + phosphate [RHEA:10840]
